Organism: Zea mays
Source: CornCyc table of 20230103 (computationally predicted pathway/genome database)

Steps:
1. (E)-4-coumaroyl-CoA + cyanidin-3-O-β-D-glucoside => cyanidin 3-(p-coumaroyl)-glucoside + coenzyme A (EC 2.3.1.215)
   enzyme: 4-coumaroyl-CoA:cyanidin-3-O-β-D-glucoside-6''-O-acyltransferase, encoded by Zm00001eb270530
2. UDP-α-D-glucose + cyanidin 3-(p-coumaroyl)-glucoside => shisonin + UDP (EC 2.4.1)
   no enzyme is linked to this step in the database
3. cyanidin-3-O-β-D-glucoside + UDP-α-D-glucose => cyanidin 3,5-di-O-β-D-glucoside + UDP (EC 2.4.1.298)
   no enzyme is linked to this step in the database
4. (E)-4-coumaroyl-CoA + cyanidin 3,5-di-O-β-D-glucoside => shisonin + coenzyme A (EC 2.3.1)
   enzyme: 4-coumaroyl-CoA:cyanidin-3,5-diglucoside-6''-O-acyltransferase, encoded by Zm00001eb270530
5. shisonin + malonyl-CoA => malonylshisonin + coenzyme A (EC 2.3.1.172)
   no enzyme is linked to this step in the database
   follows step 2

Genes (1): Zm00001eb270530

This is the pathway shisonin biosynthesis

Identifier: PWY-5284
Pathway class: Anthocyanin Biosynthesis
Expected taxonomic range: Magnoliopsida
Expected taxonomic range: Magnoliopsida
References: PMID 10066805, 11130659, 11809447, 12590125, 10845463, 12578391

Summary (from the reference record of this pathway):
General background: Acetylated anthocyanins have been identified in a wide variety of flowering plants contributing to the coloration of flowers [PMID 10066805] [PMID 10845463], UV protection and defense [PMID 11130659]. It has been found that anthocyanins exposed to UV irradiation are quite stable in neutral aqueous solutions supporting their biological role in blooming tissues under solar radiation. However, a change in pH or a decreasing number of molecular associations (e.g. acylation) causes the isomerization of the usually predominant E-isomers into their Z-configured counterparts which may affect their further conversion in the pathway. The color-stabilizing effect of acetylated anthocyanins has been investigated with regard to their possible usage as food colorants. Moreover, in dye-sensitized solar cells shisonin has been used as a coating pigment that contributes to light energy harvesting. Shisonin (this pathway), a mono-malonylated anthocyanin, has been found in high amounts in Labiatae. Together with the bi-malonylated anthocyanin salvianin (salvianin biosynthesis) shisonin constitutes a major flower pigment in that genus [PMID 11809447]. Both anthocyanins occur predominantly in different species, i.e. shisonin in Perilla [PMID 12590125] and salvianin in Salvia and share key enzymatic steps of their respective biosyntheses comprising glucosylation and aromatic and aliphatic acylation. About the pathway: Cyanidin 3-O-β-D-glucoside represents the starting compound that is 5-O-glucosylated [PMID 10066805] to yield cyanidin-3,5-diglucoside. The formation of shisonin, the precursor for the aliphatic acylation with malonyl-CoA to form malonylshisonin is carried out via 3-aromatic acylation with p-coumaric acid [PMID 10845463]. The exact biosynthetic route towards shisonin is still a matter of debate and the succession of 5-O-glucosylation and 3-O-acylation remains to be demonstrated. However, it has been experimentally verified that the involved enzymes, i.e. anthocyanin 5-O-glucosidase and anthocyanidin 3-aromatic acyltransferase, accept the various intermediates in both branches [PMID 10066805] Both enzymes, the 3-aromatic acyltransferase and the anthocyanin-5-O-glucoside-6'''-O-malonyltransferase [PMID 12578391] that produces malonylshisonin express high affinities towards both pelargonidin (salvianin biosynthesis) and cyanidin (shisonin biosynthesis) derived anthocyanidin intermediates forming the corresponding aromatic and aliphatic acylated compounds. Interestingly, metabolic profiling of two chemo-varietal forms of Perilla, a green and a red form, revealed that only the red form accumulates malonylshisonin. The occurrence of other primary and secondary metabolites had not been influenced indicating that specific genes encoding anthocyanin biosynthesis and regulatory proteins such as Myb and bHLH transcribtion factors account for the difference in anthocyanin production between those two anthocyanin-chemotypes of Perilla [PMID 12590125].
